L-threonine biosynthesis in Desulfitobacterium hafniense DCB-2

Class: Amino-acid biosynthesis. Proteins placed by automatic annotation (unreviewed entries).

Sub-pathway: L-threonine from L-aspartate
Step 1 of 5: aspartate kinase (EC 2.7.2.4). Genes: Dhaf_3659 (B8FQY9)
  L-aspartate + ATP = 4-phospho-L-aspartate + ADP [RHEA:23776]
Step 2 of 5: aspartate-semialdehyde dehydrogenase (EC 1.2.1.11). Genes: asd (Dhaf_3660, B8FQZ0)
  L-aspartate 4-semialdehyde + phosphate + NADP(+) = 4-phospho-L-aspartate + NADPH + H(+) [RHEA:24284]
Step 3 of 5: homoserine dehydrogenase (EC 1.1.1.3). Genes: Dhaf_2479 (B8FU93), Dhaf_1386 (B8G2C4)
  L-homoserine + NADP(+) = L-aspartate 4-semialdehyde + NADPH + H(+) [RHEA:15761]
